Organism: Lotus japonicus
Source: MapMan bin assignment (PLAZA 5.0)

Genes assigned to this bin (14):
Lj1g0023902, Lj2g0007642, Lj2g0010005, Lj2g0016769, Lj2g0027569, Lj3g0013910, Lj3g0016925, Lj3g0023432, Lj3g0023976, Lj4g0002213, Lj4g0010259, Lj4g0013410, Lj5g0001124, Lj6g0015353

MapMan bin: Solute transport > carrier-mediated transport > MFS superfamily > SP family > polyol/monosaccharide transporter (PLT)
Identifier: 24.2.2.1.7
Parent bin: Solute transport > carrier-mediated transport > MFS superfamily > SP family
